Glycine, serine and threonine metabolism in unclassified Oscillibacter (metagenomic species pangenome msp_0766)
Subsystem of Gut microbiome atlas model msp_0766, a genome-scale metabolic model of unclassified Oscillibacter (metagenomic species pangenome msp_0766). It holds 16 reactions.
The model file names no subsystems; reactions are grouped by the subsystem or pathway that their identifiers have in BiGG, VMH, KEGG or MetaCyc, so a group may be only a fragment of its pathway.

1. ATP:L-aspartate 4-phosphotransferase, EC 2.7.2.4
   ATP + L-Aspartate + H+ <=> ADP + 4-Phospho-L-aspartate  (cytosol)

2. L-Aspartate-4-semialdehyde:NADP+ oxidoreductase (phosphorylating), EC 1.2.1.11
   NADP + Phosphate + L-Aspartate4-semialdehyde <=> NADPH + 4-Phospho-L-aspartate  (cytosol)

3. L-O-Phosphoserine phosphohydrolase, EC 3.1.3.3
   H2O + phosphoserine => Phosphate + L-Serine + H+  (cytosol)

4. L-serine ammonia-lyase, EC 4.2.1.13, 4.3.1.15, 4.3.1.17, 4.3.1.19
   L-Serine => NH3 + Pyruvate  (cytosol)

5. 5,10-Methylenetetrahydrofolate:glycine hydroxymethyltransferase, EC 2.1.2.1
   H2O + Glycine + 5-10-Methylenetetrahydrofolate <=> L-Serine + Tetrahydrofolate  (cytosol)

6. L-Cystathionine Lysteine-lyase (deaminating), EC 4.4.1.1
   H2O + Cystathionine <=> NH3 + L-Cysteine + 2-Oxobutyrate  (cytosol)

7. D-Glycerate:NADP+ 2-oxidoreductase, EC 1.1.1.26, 1.1.1.29, 1.1.1.81
   NADH + H+ + Hydroxypyruvate => NAD + Glycerate  (cytosol)

8. D-Glycerate:NADP+ 2-oxidoreductase, EC 1.1.1.79, 1.1.1.81
   NADPH + H+ + Hydroxypyruvate => NADP + Glycerate  (cytosol)

9. L-Threonine:NAD+ oxidoreductase, EC 1.1.1.103
   NADH + H+ + L-2-Amino-acetoacetate => NAD + L-Threonine  (cytosol)

10. L-threonine ammonia-lyase, EC 4.3.1.19
   L-Threonine => NH3 + 2-Oxobutyrate  (cytosol)

11. ATP:L-homoserine O-phosphotransferase, EC 2.7.1.39
   ATP + L-Homoserine => ADP + O-Phospho-L-homoserine  (cytosol)

12. 3-Phosphoserine:2-oxoglutarate aminotransferase, EC 2.6.1.52
   2-Oxoglutarate + phosphoserine <=> L-Glutamate + 3-Phosphonooxypyruvate  (cytosol)

13. Glycine:2-oxoglutarate aminotransferase, EC 2.6.1.4
   2-Oxoglutarate + Glycine <=> L-Glutamate + Glyoxalate  (cytosol)

14. 3-Phospho-D-glycerate:NAD+ 2-oxidoreductase, EC 1.1.1.95
   NADH + H+ + 3-Phosphonooxypyruvate => NAD + 3-Phosphoglycerate  (cytosol)

15. L-Allothreonine acetaldehyde-lyase, EC 4.1.2.5
   L-Allothreonine => Glycine + Acetaldehyde  (cytosol)

16. L-Threonine acetaldehyde-lyase, EC 4.1.2.5
   Glycine + Acetaldehyde => L-Threonine  (cytosol)